Lipopolysaccharide biosynthesis in Desulfolutivibrio sulfodismutans

Class: Bacterial outer membrane biogenesis. Proteins placed by automatic annotation (unreviewed entries).

Member: 3-deoxy-8-phosphooctulonate synthase (EC 2.5.1.55). Genes: kdsA (G3N56_19270, A0A7K3NRV3)
  D-arabinose 5-phosphate + phosphoenolpyruvate + H2O = 3-deoxy-alpha-D-manno-2-octulosonate-8-phosphate + phosphate [RHEA:14053]
